Coenzyme metabolism > prenylquinone biosynthesis > solanesyl diphosphate synthase activities > solanesyl diphosphate synthase (SPS1/2)
Calamus simplicifolius, MapMan bin assignment (PLAZA 5.0)

Identifier: 7.8.2.1
Parent bin: Coenzyme metabolism > prenylquinone biosynthesis > solanesyl diphosphate synthase activities

Genes assigned to this bin (1):
- CALSI_Maker00008367
